Organism: Domibacillus iocasae. Proteins placed by automatic annotation (unreviewed entries).

Sub-pathway: L-ornithine and urea from L-arginine
Step 1 of 1: arginase (EC 3.5.3.1). Genes: BA724_14335 (A0A1E7DTL0)
  L-arginine + H2O = urea + L-ornithine [RHEA:20569]

Pathway: urea cycle (nitrogen metabolism) in Domibacillus iocasae.
